Pathway: Alanine, aspartate and glutamate metabolism - Acidovorax sacchari
KEGG pathway asah00250
Organism: Acidovorax sacchari (Prokaryotes > Bacteria > Betaproteobacteria > Acidovorax)
The steps and any description are KEGG's general ones. This genome's genes are matched to them by orthology.
Only part of this genome's gene assignments is listed here.
Class: Metabolism > Amino acid metabolism

GABA (gamma-Aminobutyrate) shunt (module M00027, partly present):
1) L-Glutamate => 4-Aminobutanoate. Reaction R00261.
2) 4-Aminobutanoate <=> Succinate semialdehyde. 4-Aminobutanoate + 2-Oxoglutarate <=> Succinate semialdehyde + L-Glutamate (R01648, EC 2.6.1.19). Catalysed by 4-aminobutyrate aminotransferase / (S)-3-amino-2-methylpropionate transaminase / 5-aminovalerate transaminase: AVXHC19_43870. Alternatively: 4-Aminobutanoate + Pyruvate <=> Succinate semialdehyde + L-Alanine (R10178, EC 2.6.1.96). Catalysed by 4-aminobutyrate---pyruvate transaminase: AVXHC19_35340.
3) Succinate semialdehyde => Succinate. Succinate semialdehyde + NAD+ + H2O <=> Succinate + NADH + H+ (R00713, EC 1.2.1.16). Catalysed by succinate-semialdehyde dehydrogenase / glutarate-semialdehyde dehydrogenase: AVXHC19_31140. Alternatively: Succinate semialdehyde + NADP+ + H2O <=> Succinate + NADPH + H+ (R00714, EC 1.2.1.16, 1.2.1.79). Catalysed by succinate-semialdehyde dehydrogenase / glutarate-semialdehyde dehydrogenase: AVXHC19_31140.

Further reactions:
* L-Glutamate => L-Glutamine. ATP + L-Glutamate + Ammonia <=> ADP + Orthophosphate + L-Glutamine (R00253, EC 6.3.1.2). Catalysed by glutamine synthetase: glnA (AVXHC19_15520).
* L-Glutamine => Ammonia + L-Glutamate. L-Glutamine + H2O <=> L-Glutamate + Ammonia (R00256, EC 6.3.5.5). Catalysed by carbamoyl-phosphate synthase large subunit: carB (AVXHC19_27100); carbamoyl-phosphate synthase small subunit: carA (AVXHC19_27110).
* L-Glutamine => Carbamoyl phosphate. 2 ATP + L-Glutamine + HCO3- + H2O <=> 2 ADP + Orthophosphate + L-Glutamate + Carbamoyl phosphate (R00575, EC 6.3.5.5). Catalysed by carbamoyl-phosphate synthase large subunit: carB; carbamoyl-phosphate synthase small subunit: carA.
* L-Glutamine => D-Glucosamine 6-phosphate. L-Glutamine + D-Fructose 6-phosphate <=> L-Glutamate + D-Glucosamine 6-phosphate (R00768, EC 2.6.1.16). Catalysed by glutamine---fructose-6-phosphate transaminase (isomerizing): glmS (AVXHC19_41000).
* L-Glutamine => 5-Phosphoribosylamine. 5-Phosphoribosylamine + Diphosphate + L-Glutamate <=> L-Glutamine + 5-Phospho-alpha-D-ribose 1-diphosphate + H2O (R01072, EC 2.4.2.14). Catalysed by amidophosphoribosyltransferase: purF (AVXHC19_19040).
* (S)-1-Pyrroline-5-carboxylate <=> L-Glutamate. (S)-1-Pyrroline-5-carboxylate + NAD+ + 2 H2O <=> L-Glutamate + NADH + H+ (R00707, EC 1.2.1.88). Catalysed by RHH-type transcriptional regulator, proline utilization regulon repressor / proline dehydrogenase / delta 1-pyrroline-5-carboxylate dehydrogenase: putA (AVXHC19_20550).
* (S)-1-Pyrroline-5-carboxylate <=> L-Glutamate. (S)-1-Pyrroline-5-carboxylate + NADP+ + 2 H2O <=> L-Glutamate + NADPH + H+ (R00708, EC 1.2.1.88). Catalysed by RHH-type transcriptional regulator, proline utilization regulon repressor / proline dehydrogenase / delta 1-pyrroline-5-carboxylate dehydrogenase: putA.
* L-Alanine <=> Pyruvate. L-Alanine + 2-Oxoglutarate <=> Pyruvate + L-Glutamate (R00258, EC 2.6.1.2). Catalysed by alanine-synthesizing transaminase: AVXHC19_12830.
* L-Aspartate <=> Oxaloacetate. L-Aspartate + 2-Oxoglutarate <=> Oxaloacetate + L-Glutamate (R00355, EC 2.6.1.1). Catalysed by aspartate aminotransferase: AVXHC19_29920.
* L-Aspartate => Oxaloacetate. L-Aspartate + H2O + Oxygen <=> Oxaloacetate + Ammonia + Hydrogen peroxide (R00357, EC 1.4.3.16). Catalysed by L-aspartate oxidase: nadB (AVXHC19_38920).
* L-Aspartate <=> L-Asparagine. ATP + L-Aspartate + L-Glutamine + H2O <=> AMP + Diphosphate + L-Asparagine + L-Glutamate (R00578, EC 6.3.5.4). Catalysed by asparagine synthase (glutamine-hydrolysing): AVXHC19_11190.
* N6-(1,2-Dicarboxyethyl)-AMP => Fumarate. N6-(1,2-Dicarboxyethyl)-AMP <=> Fumarate + AMP (R01083, EC 4.3.2.2). Catalysed by adenylosuccinate lyase: purB_3 (AVXHC19_47540).
* L-Aspartate => N-Carbamoyl-L-aspartate. Carbamoyl phosphate + L-Aspartate <=> Orthophosphate + N-Carbamoyl-L-aspartate (R01397, EC 2.1.3.2). Catalysed by aspartate carbamoyltransferase catalytic subunit: AVXHC19_09040, pyrB (AVXHC19_13560).
* L-Aspartate => N-(L-Arginino)succinate. ATP + L-Citrulline + L-Aspartate <=> AMP + Diphosphate + N-(L-Arginino)succinate (R01954, EC 6.3.4.5). Catalysed by argininosuccinate synthase: argG (AVXHC19_18960).
